Purine metabolism - Methanosarcina acetivorans
KEGG pathway mac00230
Organism: Methanosarcina acetivorans (Prokaryotes > Archaea > Methanobacteriota > Methanosarcina)
Projected from a reference pathway through KEGG orthologs, so not all of it need apply to this organism.
Class: Metabolism > Nucleotide metabolism

Adenine ribonucleotide biosynthesis, IMP => ADP,ATP (module M00049, complete in this genome)
1. IMP => N6-(1,2-Dicarboxyethyl)-AMP. GTP + IMP + L-Aspartate <=> GDP + Orthophosphate + N6-(1,2-Dicarboxyethyl)-AMP (R01135, EC 6.3.4.4). Catalysed by adenylosuccinate synthase: MA_1919, purA (MA_4118).
2. N6-(1,2-Dicarboxyethyl)-AMP => AMP. N6-(1,2-Dicarboxyethyl)-AMP <=> Fumarate + AMP (R01083, EC 4.3.2.2). Catalysed by adenylosuccinate lyase: purB (MA_3971).
3. AMP <=> ADP. ATP + AMP <=> 2 ADP (R00127, EC 2.7.4.3). Catalysed by adenylate kinase: adk (MA_1096); adenylate kinase: MA_3730.
4. ADP <=> ATP. ATP + NDP <=> ADP + Nucleoside triphosphate (R00331, EC 2.7.4.6). Catalysed by nucleoside-diphosphate kinase: ndk (MA_1524).

De novo purine biosynthesis, PRPP + glutamine => IMP (module M00048, partly present)
1. 5-Phospho-alpha-D-ribose 1-diphosphate + L-Glutamine => 5-Phosphoribosylamine. 5-Phosphoribosylamine + Diphosphate + L-Glutamate <=> L-Glutamine + 5-Phospho-alpha-D-ribose 1-diphosphate + H2O (R01072, EC 2.4.2.14). Catalysed by amidophosphoribosyltransferase: purF (MA_3193).
2. 5-Phosphoribosylamine => 5'-Phosphoribosylglycinamide. ATP + 5-Phosphoribosylamine + Glycine <=> ADP + Orthophosphate + 5'-Phosphoribosylglycinamide (R04144, EC 6.3.4.13). Catalysed by phosphoribosylamine---glycine ligase: purD (MA_3309).
3. 5'-Phosphoribosylglycinamide => 5'-Phosphoribosyl-N-formylglycinamide. 10-Formyltetrahydrofolate + 5'-Phosphoribosylglycinamide <=> Tetrahydrofolate + 5'-Phosphoribosyl-N-formylglycinamide (R04325, EC 2.1.2.2). Catalysed by phosphoribosylglycinamide formyltransferase 1: MA_0316, purN (MA_3522).
4. 5'-Phosphoribosyl-N-formylglycinamide => 2-(Formamido)-N1-(5'-phosphoribosyl)acetamidine. ATP + 5'-Phosphoribosyl-N-formylglycinamide + L-Glutamine + H2O <=> ADP + Orthophosphate + 2-(Formamido)-N1-(5'-phosphoribosyl)acetamidine + L-Glutamate (R04463, EC 6.3.5.3). Catalysed by phosphoribosylformylglycinamidine synthase subunit PurS: MA_1964; phosphoribosylformylglycinamidine synthase subunit PurQ / glutaminase: MA_1963; phosphoribosylformylglycinamidine synthase subunit PurL: purL (MA_4055).
5. 2-(Formamido)-N1-(5'-phosphoribosyl)acetamidine => Aminoimidazole ribotide. ATP + 2-(Formamido)-N1-(5'-phosphoribosyl)acetamidine <=> ADP + Orthophosphate + Aminoimidazole ribotide (R04208, EC 6.3.3.1). Catalysed by phosphoribosylformylglycinamidine cyclo-ligase: purM (MA_0130).
6. Aminoimidazole ribotide => 5-Carboxyamino-1-(5-phospho-D-ribosyl)imidazole. Reaction R07404. No gene is listed for this step.
7. 5-Carboxyamino-1-(5-phospho-D-ribosyl)imidazole <=> 1-(5-Phospho-D-ribosyl)-5-amino-4-imidazolecarboxylate (R07405, EC 5.4.99.18). Catalysed by 5-(carboxyamino)imidazole ribonucleotide mutase: MA_1376.
8. 1-(5-Phospho-D-ribosyl)-5-amino-4-imidazolecarboxylate <=> 1-(5'-Phosphoribosyl)-5-amino-4-(N-succinocarboxamide)-imidazole. ATP + 1-(5-Phospho-D-ribosyl)-5-amino-4-imidazolecarboxylate + L-Aspartate <=> ADP + Orthophosphate + 1-(5'-Phosphoribosyl)-5-amino-4-(N-succinocarboxamide)-imidazole (R04591, EC 6.3.2.6). Catalysed by phosphoribosylaminoimidazole-succinocarboxamide synthase: purC (MA_4063).
9. 1-(5'-Phosphoribosyl)-5-amino-4-(N-succinocarboxamide)-imidazole <=> 1-(5'-Phosphoribosyl)-5-amino-4-imidazolecarboxamide. 1-(5'-Phosphoribosyl)-5-amino-4-(N-succinocarboxamide)-imidazole <=> Fumarate + 1-(5'-Phosphoribosyl)-5-amino-4-imidazolecarboxamide (R04559, EC 4.3.2.2). Catalysed by adenylosuccinate lyase: purB.
10. 1-(5'-Phosphoribosyl)-5-amino-4-imidazolecarboxamide => 1-(5'-Phosphoribosyl)-5-formamido-4-imidazolecarboxamide. 10-Formyltetrahydrofolate + 1-(5'-Phosphoribosyl)-5-amino-4-imidazolecarboxamide <=> Tetrahydrofolate + 1-(5'-Phosphoribosyl)-5-formamido-4-imidazolecarboxamide (R04560, EC 2.1.2.3). Catalysed by phosphoribosylaminoimidazolecarboxamide formyltransferase / IMP cyclohydrolase: purH (MA_4012). Alternatively: Formate + ATP + 1-(5'-Phosphoribosyl)-5-amino-4-imidazolecarboxamide <=> ADP + Orthophosphate + 1-(5'-Phosphoribosyl)-5-formamido-4-imidazolecarboxamide (R06975, EC 6.3.4.23). Catalysed by 5-formaminoimidazole-4-carboxamide-1-(beta)-D-ribofuranosyl 5'-monophosphate synthetase: MA_0206, MA_3689.
11. 1-(5'-Phosphoribosyl)-5-formamido-4-imidazolecarboxamide <=> IMP. IMP + H2O <=> 1-(5'-Phosphoribosyl)-5-formamido-4-imidazolecarboxamide (R01127, EC 3.5.4.10). Catalysed by phosphoribosylaminoimidazolecarboxamide formyltransferase / IMP cyclohydrolase: purH.

Deoxyribonucleotide biosynthesis, ADP/GDP/CDP/UDP => dATP/dGTP/dCTP/dUTP (module M00053, partly present)
1. ADP => dADP. dADP + Thioredoxin disulfide + H2O <=> Thioredoxin + ADP (R02017, EC 1.17.4.1). Catalysed by ribonucleoside-diphosphate reductase alpha chain: nrd (MA_1665).
2. dADP <=> dATP. ATP + dADP <=> ADP + dATP (R01137, EC 2.7.4.6). Catalysed by nucleoside-diphosphate kinase: ndk.
3. New starting compound: GDP => dGDP. dGDP + Thioredoxin disulfide + H2O <=> GDP + Thioredoxin (R02019, EC 1.17.4.1). Catalysed by ribonucleoside-diphosphate reductase alpha chain: nrd.
4. dGDP <=> dGTP. ATP + dGDP <=> ADP + dGTP (R01857, EC 2.7.4.6). Catalysed by nucleoside-diphosphate kinase: ndk.
5. New starting compound: CDP => dCDP. dCDP + Thioredoxin disulfide + H2O <=> Thioredoxin + CDP (R02024, EC 1.17.4.1). Catalysed by ribonucleoside-diphosphate reductase alpha chain: nrd.
6. dCDP => dCTP. ATP + dCDP <=> ADP + dCTP (R02326, EC 2.7.4.6). Catalysed by nucleoside-diphosphate kinase: ndk.
7. New starting compound: UDP => dUDP. dUDP + Thioredoxin disulfide + H2O <=> Thioredoxin + UDP (R02018, EC 1.17.4.1). Catalysed by ribonucleoside-diphosphate reductase alpha chain: nrd.
8. dUDP => dUTP. ATP + dUDP <=> ADP + dUTP (R02331, EC 2.7.4.6). Catalysed by nucleoside-diphosphate kinase: ndk.

Guanine ribonucleotide biosynthesis, IMP => GDP,GTP (module M00050, partly present)
1. IMP => Xanthosine 5'-phosphate. Reaction R01130. No gene is listed for this step.
2. Xanthosine 5'-phosphate => GMP. ATP + Xanthosine 5'-phosphate + Ammonia <=> AMP + Diphosphate + GMP (R01230, EC 6.3.5.2). Catalysed by GMP synthase (glutamine-hydrolysing): guaA (MA_4511), guaA (MA_4590). Alternatively: ATP + Xanthosine 5'-phosphate + L-Glutamine + H2O <=> AMP + Diphosphate + GMP + L-Glutamate (R01231, EC 6.3.5.2). Catalysed by GMP synthase (glutamine-hydrolysing): guaA.
3. GMP <=> GDP. Reaction R00332. No gene is listed for this step.
4. GDP <=> GTP. ATP + GDP <=> ADP + GTP (R00330, EC 2.7.4.6). Catalysed by nucleoside-diphosphate kinase: ndk.

Guanine ribonucleotide degradation, GMP => Urate (module M00959, partly present)
1. GMP => Guanosine. GMP + H2O <=> Guanosine + Orthophosphate (R01227, EC 3.1.3.5). Catalysed by 5'/3'-nucleotidase: MA_0104.
2. Guanosine <=> Guanine. Reaction R02147. No gene is listed for this step.
3. Guanine => Xanthine. Guanine + H2O <=> Xanthine + Ammonia (R01676, EC 3.5.4.3). Catalysed by guanine deaminase: MA_3407.
4. Xanthine => Urate. Reaction R02103 or R02107. No gene is listed for this step.

Further reactions
* IMP => Inosine. IMP + H2O <=> Inosine + Orthophosphate (R01126, EC 3.1.3.5). Catalysed by 5'/3'-nucleotidase: MA_0104.
* AMP => Adenosine. AMP + H2O <=> Adenosine + Orthophosphate (R00183, EC 3.1.3.5). Catalysed by 5'/3'-nucleotidase: MA_0104.
* D-Ribose 5-phosphate => 5-Phospho-alpha-D-ribose 1-diphosphate. ATP + D-Ribose 5-phosphate <=> AMP + 5-Phospho-alpha-D-ribose 1-diphosphate (R01049, EC 2.7.6.1). Catalysed by ribose-phosphate pyrophosphokinase: prs (MA_1167).
* 1-(5'-Phosphoribosyl)-5-amino-4-imidazolecarboxamide <=> 5-Amino-4-imidazolecarboxyamide. 1-(5'-Phosphoribosyl)-5-amino-4-imidazolecarboxamide + Diphosphate <=> 5-Amino-4-imidazolecarboxyamide + 5-Phospho-alpha-D-ribose 1-diphosphate (R04378, EC 2.4.2.7). Catalysed by adenine phosphoribosyltransferase: hpt (MA_0717).
* Adenine => Hypoxanthine. Adenine + H2O <=> Hypoxanthine + Ammonia (R01244, EC 3.5.4.2). Catalysed by adenine deaminase: adeC (MA_2310).
* dAMP <=> dADP. ATP + dAMP <=> ADP + dADP (R01547, EC 2.7.4.3). Catalysed by adenylate kinase: adk; adenylate kinase: MA_3730.
* dAMP <=> Deoxyadenosine. dAMP + H2O <=> Deoxyadenosine + Orthophosphate (R02088, EC 3.1.3.5). Catalysed by 5'/3'-nucleotidase: MA_0104.
* AMP <=> Adenine. AMP + Diphosphate <=> Adenine + 5-Phospho-alpha-D-ribose 1-diphosphate (R00190, EC 2.4.2.7). Catalysed by adenine phosphoribosyltransferase: hpt.
* AMP => Adenine. AMP + Orthophosphate <=> Adenine + D-Ribose 1,5-bisphosphate (R10836, EC 2.4.2.57). Catalysed by AMP phosphorylase: deoA (MA_3242).
* Inosine <=> IMP. ATP + Inosine <=> ADP + IMP (R01131, EC 2.7.1.73). Catalysed by nucleoside kinase: MA_1373.
* Xanthosine 5'-phosphate => Xanthosine. Xanthosine 5'-phosphate + H2O <=> Xanthosine + Orthophosphate (R02719, EC 3.1.3.5). Catalysed by 5'/3'-nucleotidase: MA_0104.
* ATP => ADP. ATP + H2O <=> ADP + Orthophosphate (R00086, EC 3.6.1.15). Catalysed by nucleoside-triphosphatase: MA_3402.
* ATP => 3',5'-Cyclic AMP. ATP <=> 3',5'-Cyclic AMP + Diphosphate (R00089, EC 4.6.1.1). Catalysed by adenylate cyclase: MA_1562; adenylate cyclase, class 2: cyaB (MA_4044).
* ATP => dATP. ATP + Formate <=> dATP + CO2 + H2O (R11634, EC 1.1.98.6). Catalysed by ribonucleoside-triphosphate reductase (formate): nrdD (MA_0072).
* GMP <=> Guanosine. ATP + Guanosine <=> ADP + GMP (R01228, EC 2.7.1.73). Catalysed by nucleoside kinase: MA_1373.
* dGTP => dGMP. dGTP + H2O <=> dGMP + Diphosphate (R01855, EC 3.6.1.-). Catalysed by XTP/dITP diphosphohydrolase: MA_3706.
* dGMP <=> Deoxyguanosine. dGMP + H2O <=> Deoxyguanosine + Orthophosphate (R01968, EC 3.1.3.5). Catalysed by 5'/3'-nucleotidase: MA_0104.
* N6-Succino-2-amino-2'-deoxyadenylate => dZMP. N6-Succino-2-amino-2'-deoxyadenylate <=> dZMP + Fumarate (R12851, EC 4.3.2.2). Catalysed by adenylosuccinate lyase: purB.
* dZDP => dZTP. dZDP + ATP <=> dZTP + ADP (R12853, EC 2.7.4.6). Catalysed by nucleoside-diphosphate kinase: ndk.
* Guanosine 3'-diphosphate 5'-triphosphate <=> Guanosine 3',5'-bis(diphosphate). Guanosine 3'-diphosphate 5'-triphosphate + H2O <=> Guanosine 3',5'-bis(diphosphate) + Orthophosphate (R03409, EC 3.6.1.11, 3.6.1.40). Catalysed by exopolyphosphatase / guanosine-5'-triphosphate,3'-diphosphate pyrophosphatase: ppx (MA_0083), ppx (MA_2351).
* GTP => 3',5'-Cyclic GMP. GTP <=> 3',5'-Cyclic GMP + Diphosphate (R00434, EC 4.6.1.1). Catalysed by adenylate cyclase: MA_1562; adenylate cyclase, class 2: cyaB.
* GTP => dGTP. GTP + Formate <=> dGTP + CO2 + H2O (R11633, EC 1.1.98.6). Catalysed by ribonucleoside-triphosphate reductase (formate): nrdD.
* IDP <=> ITP. ATP + IDP <=> ADP + ITP (R00722, EC 2.7.4.6). Catalysed by nucleoside-diphosphate kinase: ndk.
* ITP => IMP. ITP + H2O <=> IMP + Diphosphate (R00720, EC 3.6.1.66). Catalysed by XTP/dITP diphosphohydrolase: MA_3706.
* alpha-D-Ribose 1-phosphate <=> D-Ribose 5-phosphate (R01057, EC 5.4.2.2). Catalysed by phosphomannomutase / phosphoglucomutase: MA_0241, pmm (MA_2665).
* XTP => Xanthosine 5'-phosphate. XTP + H2O <=> Xanthosine 5'-phosphate + Diphosphate (R02720, EC 3.6.1.66). Catalysed by XTP/dITP diphosphohydrolase: MA_3706.
* dIDP <=> dITP. ATP + dIDP <=> ADP + dITP (R03530, EC 2.7.4.6). Catalysed by nucleoside-diphosphate kinase: ndk.
* dITP => 2'-Deoxyinosine 5'-phosphate. dITP + H2O <=> 2'-Deoxyinosine 5'-phosphate + Diphosphate (R03531, EC 3.6.1.66). Catalysed by XTP/dITP diphosphohydrolase: MA_3706.
* 3'-AMP => Adenosine. 3'-AMP + H2O <=> Adenosine + Orthophosphate (R01562, EC 3.1.3.6). Catalysed by 5'/3'-nucleotidase: MA_0104.
* Guanosine 3'-phosphate => Guanosine. Guanosine 3'-phosphate + H2O <=> Guanosine + Orthophosphate (R02148, EC 3.1.3.6). Catalysed by 5'/3'-nucleotidase: MA_0104.

Other genes on the map
* MA_4584: hypothetical protein (multi-domain)

Modules complete in this genome
* Adenine ribonucleotide biosynthesis, IMP => ADP,ATP (M00049)
* PRPP biosynthesis, ribose-5P => PRPP (M00005)
* Pentose bisphosphate pathway (nucleoside degradation), archaea, nucleoside/NMP => 3-PGA/glycerone phosphate (M00968)
